Pathway: Fructose and mannose metabolism - Acinetobacter wanghuae
KEGG pathway awg00051
Organism: Acinetobacter wanghuae (Prokaryotes > Bacteria > other Gammaproteobacteria > Acinetobacter)
The steps and any description are KEGG's general ones. This genome's genes are matched to them by orthology.
Class: Metabolism > Carbohydrate metabolism

[GDP-Man biosynthesis, Man => GDP-Man (module M01015, partly present)]
Step 1: D-Mannose => D-Mannose 6-phosphate. Reaction R01326. No gene is listed for this step.
Step 2: D-Mannose 6-phosphate <=> D-Mannose 1-phosphate (R01818, EC 5.4.2.8). Catalysed by phosphomannomutase: GFH30_12785; phosphomannomutase / phosphoglucomutase: GFH30_03130.
Step 3: D-Mannose 1-phosphate => GDP-mannose. GTP + D-Mannose 1-phosphate <=> Diphosphate + GDP-mannose (R00885, EC 2.7.7.13). Catalysed by mannose-1-phosphate guanylyltransferase: GFH30_12820.

[Further reactions]
D-Fructose 1,6-bisphosphate => D-Fructose 6-phosphate. D-Fructose 1,6-bisphosphate + H2O <=> D-Fructose 6-phosphate + Orthophosphate (R00762, EC 3.1.3.11). Catalysed by fructose-1,6-bisphosphatase I: GFH30_08965.
D-Fructose 1,6-bisphosphate <=> D-Glyceraldehyde 3-phosphate. D-Fructose 1,6-bisphosphate <=> Glycerone phosphate + D-Glyceraldehyde 3-phosphate (R01068, EC 4.1.2.13). Catalysed by fructose-bisphosphate aldolase, class II: GFH30_05905.
D-Glyceraldehyde 3-phosphate <=> Glycerone phosphate (R01015, EC 5.3.1.1). Catalysed by triosephosphate isomerase (TIM): GFH30_12010.
D-Fructose 1-phosphate <=> Glycerone phosphate + D-Glyceraldehyde (R02568, EC 4.1.2.13). Catalysed by fructose-bisphosphate aldolase, class II: GFH30_05905.
D-Mannitol 1-phosphate <=> Mannitol. D-Mannitol 1-phosphate + H2O <=> Mannitol + Orthophosphate (R02167, EC 3.1.3.22). Catalysed by mannitol-1-/sugar-/sorbitol-6-phosphatase: GFH30_04190.

[Compounds on the reference map, across all species]
D-Fructose 6-phosphate; D-Fructose; GDP-mannose; Glycerone phosphate; D-Glyceraldehyde 3-phosphate; D-Mannose; (S)-Lactate; L-Sorbose; alpha-D-Glucose; D-Mannose 6-phosphate; GDP-L-fucose; D-Fructose 1,6-bisphosphate; Mannitol; (S)-Lactaldehyde; Mannan; L-Rhamnose; D-Glyceraldehyde; D-Mannose 1-phosphate; D-Mannitol 1-phosphate; beta-D-Fructose 2,6-bisphosphate; D-Sorbitol; L-Rhamnulose; GDP-D-mannuronate; L-Fucose; D-Fructose 1-phosphate; Sorbitol 6-phosphate; L-Fuculose 1-phosphate; L-Rhamnulose 1-phosphate; GDP-4-dehydro-6-deoxy-D-mannose; Fructan; D-Allose; L-Fuconate; L-Fuculose; (Alginate)n; L-Rhamnonate; L-Rhamnofuranose; 1,4-beta-D-Mannan; Sorbose 1-phosphate; D-Allose 6-phosphate; GDP-6-deoxy-D-talose; L-Fucose 1-phosphate; L-Rhamnono-1,4-lactone; GDP-6-deoxy-D-mannose; beta-D-Fructose 2-phosphate; 2-Dehydro-3-deoxy-L-fuconate; 2-Dehydro-3-deoxy-L-rhamnonate; (beta-D-Mannuronate)n; Oligouronide with 4-deoxy-alpha-L-erythro-hex-4-enopyranuronosyl group; ADP-mannose; 2-(alpha-D-Mannosyl)-3-phosphoglycerate; 2-O-(alpha-D-Mannosyl)-D-glycerate; L-Fucono-1,5-lactone; D-Allulose 6-phosphate; 2,4-Diketo-3-deoxy-L-fuconate; beta-L-Fucopyranose

[Related pathways]
Glycolysis / Gluconeogenesis; Galactose metabolism; Ascorbate and aldarate metabolism; Amino sugar and nucleotide sugar metabolism; Pyruvate metabolism
